A KEGG organism pathway
Organism: Staphylococcus ureilyticus (Prokaryotes > Bacteria > Bacilli > Staphylococcus)
Genes are placed on KEGG's reference pathway by orthology. The organism may not use every step.

Interactions and regulation (reference wiring, genes placed by orthology)
* Polymyxin B (INN) activates MUA21_01955 [graS].
* MUA21_01955 [graS] activates MUA21_01950 [graR].
* MUA21_01950 [graR] induces expression of dltA, dltB, dltC, dltD and mprF.
* dltD binds dltB.
* MUA21_04545 [aur] inhibits LL-37.
* dltC binds D-Alanine.

Genes
* MUA21_06870: N-acetylmuramoyl-L-alanine amidase [K01448; EC 3.5.1.28]
* MUA21_03645: trypsin-like peptidase domain-containing protein [K04771; EC 3.4.21.107]
* MUA21_07360: trypsin-like peptidase domain-containing protein [K04771; EC 3.4.21.107]
* MUA21_01955: sensor histidine kinase [K19077; EC 2.7.13.3]
* MUA21_01950: response regulator transcription factor [K19078]
* dltA (MUA21_03215): D-alanine--poly(phosphoribitol) ligase subunit DltA [K03367; EC 6.1.1.13]
* dltB (MUA21_03220): D-alanyl-lipoteichoic acid biosynthesis protein DltB [K03739]
* dltC (MUA21_03225): D-alanine--poly(phosphoribitol) ligase subunit 2 [K14188; EC 6.1.1.13]
* dltD (MUA21_03230): D-alanyl-lipoteichoic acid biosynthesis protein DltD [K03740]
* mprF (MUA21_05535): bifunctional lysylphosphatidylglycerol flippase/synthetase MprF [K14205; EC 2.3.2.3]
* MUA21_04545: M4 family metallopeptidase [K01401; EC 3.4.24.29]

Name of this pathway: Cationic antimicrobial peptide (CAMP) resistance - Staphylococcus ureilyticus
KEGG pathway sury01503
Class: Human Diseases > Drug resistance: antimicrobial

Modules complete in this genome
* Cationic antimicrobial peptide (CAMP) resistance, dltABCD operon (M00725)
* Cationic antimicrobial peptide (CAMP) resistance, lysyl-phosphatidylglycerol (L-PG) synthase MprF (M00726)
